Lysine biosynthesis - Dyadobacter chenhuakuii
KEGG pathway dyc00300
Organism: Dyadobacter chenhuakuii (Prokaryotes > Bacteria > Bacteroidota > Dyadobacter)
Derived from the reference map by orthology, which does not show that the pathway is active here.
Class: Metabolism > Amino acid metabolism

Lysine biosynthesis, DAP aminotransferase pathway, aspartate => lysine (module M00527, complete in this genome):
1) L-Aspartate => 4-Phospho-L-aspartate. ATP + L-Aspartate <=> ADP + 4-Phospho-L-aspartate (R00480, EC 2.7.2.4). Catalysed by aspartate kinase: NFI80_18460; bifunctional aspartokinase / homoserine dehydrogenase 1: thrA (NFI80_21730).
2) 4-Phospho-L-aspartate => L-Aspartate 4-semialdehyde. L-Aspartate 4-semialdehyde + Orthophosphate + NADP+ <=> 4-Phospho-L-aspartate + NADPH + H+ (R02291, EC 1.2.1.11). Catalysed by aspartate-semialdehyde dehydrogenase: NFI80_18860.
3) L-Aspartate 4-semialdehyde => (2S,4S)-4-Hydroxy-2,3,4,5-tetrahydrodipicolinate. L-Aspartate 4-semialdehyde + Pyruvate <=> (2S,4S)-4-Hydroxy-2,3,4,5-tetrahydrodipicolinate + H2O (R10147, EC 4.3.3.7). Catalysed by 4-hydroxy-tetrahydrodipicolinate synthase: NFI80_00285, NFI80_09055, dapA (NFI80_11730), NFI80_17595.
4) (2S,4S)-4-Hydroxy-2,3,4,5-tetrahydrodipicolinate => 2,3,4,5-Tetrahydrodipicolinate. 2,3,4,5-Tetrahydrodipicolinate + NAD+ + H2O <=> (2S,4S)-4-Hydroxy-2,3,4,5-tetrahydrodipicolinate + NADH + H+ (R04198, EC 1.17.1.8). Catalysed by 4-hydroxy-tetrahydrodipicolinate reductase: dapB (NFI80_10155). Alternatively: 2,3,4,5-Tetrahydrodipicolinate + NADP+ + H2O <=> (2S,4S)-4-Hydroxy-2,3,4,5-tetrahydrodipicolinate + NADPH + H+ (R04199, EC 1.17.1.8). Catalysed by 4-hydroxy-tetrahydrodipicolinate reductase: dapB.
5) 2,3,4,5-Tetrahydrodipicolinate <=> LL-2,6-Diaminoheptanedioate. LL-2,6-Diaminoheptanedioate + 2-Oxoglutarate <=> 2,3,4,5-Tetrahydrodipicolinate + L-Glutamate + H2O (R07613, EC 2.6.1.83). Catalysed by LL-diaminopimelate aminotransferase: NFI80_21780.
6) LL-2,6-Diaminoheptanedioate <=> meso-2,6-Diaminoheptanedioate (R02735, EC 5.1.1.7). Catalysed by diaminopimelate epimerase: dapF (NFI80_11830).
7) meso-2,6-Diaminoheptanedioate => L-Lysine. meso-2,6-Diaminoheptanedioate <=> L-Lysine + CO2 (R00451, EC 4.1.1.20). Catalysed by diaminopimelate decarboxylase: lysA (NFI80_22645).

Lysine biosynthesis, succinyl-DAP pathway, aspartate => lysine (module M00016, partly present):
1) L-Aspartate => 4-Phospho-L-aspartate. Reaction R00480 (NFI80_18460, thrA), as in step 1 of module M00527.
2) 4-Phospho-L-aspartate => L-Aspartate 4-semialdehyde. Reaction R02291 (NFI80_18860), as in step 2 of module M00527.
3) L-Aspartate 4-semialdehyde => (2S,4S)-4-Hydroxy-2,3,4,5-tetrahydrodipicolinate. Reaction R10147 (NFI80_00285, NFI80_09055, dapA, NFI80_17595), as in step 3 of module M00527.
4) (2S,4S)-4-Hydroxy-2,3,4,5-tetrahydrodipicolinate => 2,3,4,5-Tetrahydrodipicolinate. Reaction R04198 (dapB), as in step 4 of module M00527. Alternatively: Reaction R04199 (dapB), as in step 4 of module M00527.
5) 2,3,4,5-Tetrahydrodipicolinate => N-Succinyl-2-L-amino-6-oxoheptanedioate. Succinyl-CoA + 2,3,4,5-Tetrahydrodipicolinate + H2O <=> CoA + N-Succinyl-2-L-amino-6-oxoheptanedioate (R04365, EC 2.3.1.117). Catalysed by 2,3,4,5-tetrahydropyridine-2,6-dicarboxylate N-succinyltransferase: NFI80_06510.
6) N-Succinyl-2-L-amino-6-oxoheptanedioate <=> N-Succinyl-LL-2,6-diaminoheptanedioate. N-Succinyl-LL-2,6-diaminoheptanedioate + 2-Oxoglutarate <=> N-Succinyl-2-L-amino-6-oxoheptanedioate + L-Glutamate (R04475, EC 2.6.1.17). Catalysed by acetylornithine/N-succinyldiaminopimelate aminotransferase: NFI80_15050.
7) N-Succinyl-LL-2,6-diaminoheptanedioate => LL-2,6-Diaminoheptanedioate. Reaction R02734. No gene is listed for this step.
8) LL-2,6-Diaminoheptanedioate <=> meso-2,6-Diaminoheptanedioate. Reaction R02735 (dapF), as in step 6 of module M00527.
9) meso-2,6-Diaminoheptanedioate => L-Lysine. Reaction R00451 (lysA), as in step 7 of module M00527.

Further reactions:
* meso-2,6-Diaminoheptanedioate => UDP-N-acetylmuramoyl-L-alanyl-gamma-D-glutamyl-meso-2,6-diaminopimelate. ATP + UDP-N-acetylmuramoyl-L-alanyl-D-glutamate + meso-2,6-Diaminoheptanedioate <=> ADP + Orthophosphate + UDP-N-acetylmuramoyl-L-alanyl-gamma-D-glutamyl-meso-2,6-diaminopimelate (R02788, EC 6.3.2.13). Catalysed by UDP-N-acetylmuramoyl-L-alanyl-D-glutamate--2,6-diaminopimelate ligase: NFI80_19270.
* UDP-N-acetylmuramoyl-L-alanyl-gamma-D-glutamyl-meso-2,6-diaminopimelate => UDP-N-acetylmuramoyl-L-alanyl-D-glutamyl-6-carboxy-L-lysyl-D-alanyl-D-alanine. ATP + UDP-N-acetylmuramoyl-L-alanyl-gamma-D-glutamyl-meso-2,6-diaminopimelate + D-Alanyl-D-alanine <=> ADP + Orthophosphate + UDP-N-acetylmuramoyl-L-alanyl-D-glutamyl-6-carboxy-L-lysyl-D-alanyl-D-alanine (R04617, EC 6.3.2.10). Catalysed by Alr-MurF fusion protein: NFI80_12320; UDP-N-acetylmuramoyl-tripeptide--D-alanyl-D-alanine ligase: NFI80_14545.
* L-Homoserine <=> L-Aspartate 4-semialdehyde. L-Homoserine + NAD+ <=> L-Aspartate 4-semialdehyde + NADH + H+ (R01773, EC 1.1.1.3). Catalysed by bifunctional aspartokinase / homoserine dehydrogenase 1: thrA.
* L-Homoserine <=> L-Aspartate 4-semialdehyde. L-Homoserine + NADP+ <=> L-Aspartate 4-semialdehyde + NADPH + H+ (R01775, EC 1.1.1.3). Catalysed by bifunctional aspartokinase / homoserine dehydrogenase 1: thrA.

Modules complete in this genome:
* Lysine biosynthesis, DAP aminotransferase pathway, aspartate => lysine (M00527)
